Organism: Bradyrhizobium hipponense. Proteins placed by automatic annotation (unreviewed entries).

Sub-pathway: succinyl-CoA from propanoyl-CoA
Step 1 of 3: propionyl-CoA carboxylase (EC 6.4.1.3). Genes: FXV83_03195 (A0A5S4YV67)
  propanoyl-CoA + hydrogencarbonate + ATP = (S)-methylmalonyl-CoA + ADP + phosphate + H(+) [RHEA:23720]

Pathway: propanoyl-CoA degradation (metabolic intermediate metabolism) in Bradyrhizobium hipponense.
